Proline biosynthesis in Cytophaga hutchinsonii ATCC 33406

Genome GCF_000014145.1 (Bacteroidota); 1 of 4 orthologous groups present.

- ProC, Pyrroline-5-carboxylate reductase (COG0345; EC 1.5.1.2): CHU_RS04555 (WP_011584331.1, 268 aa)
Not found in this genome: ProB (COG0263), ProA (COG0014), OCDMu (COG2423)
